DNA replication in Heyndrickxia oleronia

Class: Genetic information processing. Proteins placed by automatic annotation (unreviewed entries).

Member: ribonucleoside-diphosphate reductase (EC 1.17.4.1). Genes: BWZ43_14005 (A0A8E2I6U1), BWZ43_05125 (A0A8E2IBG6), BWZ43_14010 (A0A8E2ID72), BWZ43_05130 (A0A8E2IGE0)
  a 2'-deoxyribonucleoside 5'-diphosphate + [thioredoxin]-disulfide + H2O = a ribonucleoside 5'-diphosphate + [thioredoxin]-dithiol [RHEA:23252]
